Glycogen biosynthesis in Fusarium proliferatum ET1

Class: Glycan biosynthesis. Proteins placed by automatic annotation (unreviewed entries).

Member: glycogen(starch) synthase (EC 2.4.1.11). Genes: FPRO_04819 (A0A1L7VH14)
  [(1->4)-alpha-D-glucosyl](n) + UDP-alpha-D-glucose = [(1->4)-alpha-D-glucosyl](n+1) + UDP + H(+) [RHEA:18549]
Other members. Genes: FPRO_13059 (A0A1L7W754)
